Organism: Sulfurivermis fontis JG42, genome GCF_004001245.1 (Gammaproteobacteria); 10 of 11 orthologous groups of one pathway present.

- PrsA, Phosphoribosylpyrophosphate synthetase (COG0462; EC 2.7.6.1): EP379_RS10550 (WP_127478892.1, 291 aa), EP379_RS12845 (WP_197722792.1, 319 aa)
  D-ribose 5-phosphate + ATP = 5-phospho-alpha-D-ribose 1-diphosphate + AMP + H(+)
- HisG, ATP phosphoribosyltransferase (COG0040; EC 2.4.2.17): EP379_RS11270 (WP_127477899.1, 213 aa)
  1-(5-phospho-beta-D-ribosyl)-ATP + diphosphate = 5-phospho-alpha-D-ribose 1-diphosphate + ATP
- HisI2, Phosphoribosyl-ATP pyrophosphohydrolase (COG0140; EC 3.6.1.31): EP379_RS13935 (WP_127478381.1, 105 aa)
  1-(5-phospho-beta-D-ribosyl)-ATP + H2O = 1-(5-phospho-beta-D-ribosyl)-5'-AMP + diphosphate + H(+)
- HisI1, Phosphoribosyl-AMP cyclohydrolase (COG0139; EC 3.5.4.19): EP379_RS13940 (WP_127478382.1, 131 aa)
  1-(5-phospho-beta-D-ribosyl)-5'-AMP + H2O = 1-(5-phospho-beta-D-ribosyl)-5-[(5-phospho-beta-D-ribosylamino)methylideneamino]imidazole-4-carboxamide
- HisA, Phosphoribosylformimino-5-aminoimidazole carboxamide ribonucleotide (ProFAR) isomerase (COG0106; EC 5.3.1.16): EP379_RS13950 (WP_127478384.1, 247 aa)
  1-(5-phospho-beta-D-ribosyl)-5-[(5-phospho-beta-D-ribosylamino)methylideneamino]imidazole-4-carboxamide = 5-[(5-phospho-1-deoxy-D-ribulos-1-ylimino)methylamino]-1-(5-phospho-beta-D-ribosyl)imidazole-4-carboxamide
- HisF, Imidazole glycerol-phosphate, synthase subunit (COG0107; EC 4.3.2.10): EP379_RS01170 (WP_127474921.1, 234 aa), EP379_RS13945 (WP_127478383.1, 257 aa)
  5-[(5-phospho-1-deoxy-D-ribulos-1-ylimino)methylamino]-1-(5-phospho-beta-D-ribosyl)imidazole-4-carboxamide + L-glutamine = D-erythro-1-(imidazol-4-yl)glycerol 3-phosphate + 5-amino-1-(5-phospho-beta-D-ribosyl)imidazole-4-carboxamide + L-glutamate + H(+)
- HisH, Imidazole glycerol-phosphate synthase, glutamine amidotransferase subunit (COG0118; EC 4.3.2.10): EP379_RS13955 (WP_127478385.1, 214 aa)
  5-[(5-phospho-1-deoxy-D-ribulos-1-ylimino)methylamino]-1-(5-phospho-beta-D-ribosyl)imidazole-4-carboxamide + L-glutamine = D-erythro-1-(imidazol-4-yl)glycerol 3-phosphate + 5-amino-1-(5-phospho-beta-D-ribosyl)imidazole-4-carboxamide + L-glutamate + H(+)
- HisB2, Imidazole glycerol-phosphate dehydratase (COG0131; EC 4.2.1.19): EP379_RS13960 (WP_127478386.1, 197 aa)
  D-erythro-1-(imidazol-4-yl)glycerol 3-phosphate = 3-(imidazol-4-yl)-2-oxopropyl phosphate + H2O
- HisB1/GmhB, Histidinol phosphatase, HAD superfamily (COG0241; EC 3.1.3.15): EP379_RS00035 (WP_127474501.1, 178 aa)
  L-histidinol phosphate + H2O = L-histidinol + phosphate
- HisD, Histidinol dehydrogenase (COG0141; EC 1.1.1.23): EP379_RS11265 (WP_127477898.1, 432 aa)
  L-histidinol + 2 NAD(+) + H2O = L-histidine + 2 NADH + 3 H(+)
Not found in this genome: HIS2 (COG1387)

Pathway or system: Histidine biosynthesis.
